Predicted complex MZF1-PGBD1-ZKSCAN3-ZNF24 and others
Organism: Homo sapiens
Complex Portal accession: CPX-25396

Components:
1. ZNF24 (Zinc finger protein 24, UniProt P17028)
2. MZF1 (Myeloid zinc finger 1, UniProt P28698)
3. ZSCAN18 (Zinc finger and SCAN domain-containing protein 18, UniProt Q8TBC5)
4. PGBD1 (PiggyBac transposable element-derived protein 1, UniProt Q96JS3)
5. ZNF396 (Zinc finger protein 396, UniProt Q96N95)
6. ZKSCAN3 (Zinc finger protein with KRAB and SCAN domains 3, UniProt Q9BRR0)

hu.MAP: huMAP3_06345.1
Evidence: machine learning method evidence used in automatic assertion (ECO:0008004)